Glycerol degradation via glycerol kinase pathway in Neolentinus lepideus HHB14362 ss-1

Class: Polyol metabolism. Proteins placed by automatic annotation (unreviewed entries).

Other members. Genes: NEOLEDRAFT_1134001 (A0A165SIB5)
